A KEGG organism pathway
Organism: Brooklawnia propionicigenes (Prokaryotes > Bacteria > Actinomycetota > Brooklawnia)
The steps and any description are KEGG's general ones. This genome's genes are matched to them by orthology.

[Genes]
  brsh051_05590: peptidylprolyl isomerase [K03767; EC 5.2.1.8]

Name of this pathway: Viral life cycle - HIV-1 - Brooklawnia propionicigenes
KEGG pathway broo03250
Class: Genetic Information Processing > Information processing in viruses
